L-isoleucine biosynthesis in Helicobacter typhlonius

Class: Amino-acid biosynthesis. Proteins placed by automatic annotation (unreviewed entries).

Sub-pathway: 2-oxobutanoate from L-threonine
Step 1 of 1: L-serine ammonia-lyase (EC 4.3.1.17). Genes: LS75_007260 (A0A099UEY9)
  L-serine = pyruvate + NH4(+) [RHEA:19169]

Sub-pathway: L-isoleucine from 2-oxobutanoate
Step 1 of 4: acetolactate synthase (EC 2.2.1.6). Genes: ilvN (LS75_007040, A0A099UGR1), LS75_007045 (A0A099UIQ4)
  2 pyruvate + H(+) = (2S)-2-acetolactate + CO2 [RHEA:25249]
Step 2 of 4: ketol-acid reductoisomerase (NADP(+)) (EC 1.1.1.86); ketol-acid reductoisomerase [NAD(P)(+)] (EC 1.1.1.383). Genes: ilvC (LS75_003985, A0A099UEY2)
  (2R)-2,3-dihydroxy-3-methylbutanoate + NADP(+) = (2S)-2-acetolactate + NADPH + H(+) [RHEA:22068]
  (2R,3R)-2,3-dihydroxy-3-methylpentanoate + NADP(+) = (S)-2-ethyl-2-hydroxy-3-oxobutanoate + NADPH + H(+) [RHEA:13493]
Step 3 of 4: dihydroxy-acid dehydratase (EC 4.2.1.9). Genes: ilvD (LS75_001570, A0A099UG97)
  (2R)-2,3-dihydroxy-3-methylbutanoate = 3-methyl-2-oxobutanoate + H2O [RHEA:24809]
  (2R,3R)-2,3-dihydroxy-3-methylpentanoate = (S)-3-methyl-2-oxopentanoate + H2O [RHEA:27694]
Step 4 of 4: branched-chain-amino-acid transaminase (EC 2.6.1.42). Genes: ilvE (LS75_001810, A0A099UH05)
  L-valine + 2-oxoglutarate = 3-methyl-2-oxobutanoate + L-glutamate [RHEA:24813]
  L-isoleucine + 2-oxoglutarate = (S)-3-methyl-2-oxopentanoate + L-glutamate [RHEA:24801]
  L-leucine + 2-oxoglutarate = 4-methyl-2-oxopentanoate + L-glutamate [RHEA:18321]
